PTCH2
Organism: Sus scrofa

Ligands in cell-cell communication lists:
- DHH: listed by ConnectomeDB2025; inferred from the human pair; PMID 9811851
- IHH: listed by ConnectomeDB2025; inferred from the human pair; PMID 9811851
- SHH: listed by ConnectomeDB2025; inferred from the human pair; PMID 9811851